Organism: Schizosaccharomyces pombe

Inferred computationally, by protein orthology, from the curated human pathway; names of forms and residue numbers follow that pathway's proteins.

Steps in order:

(1) RFC binding displaces Pol Alpha
RFC Heteropentamer + RNA primer-DNA primer:origin duplex → RFC Heteropentamer:RNA primer-DNA primer:origin duplex
Takes place in: nucleoplasm
Where:
  RFC Heteropentamer = complex of RFC2 (rfc4), RFC4 (rfc2), RFC1, RFC5 (rfc3), rfc5
  RNA primer-DNA primer:origin duplex = complex of DNA primer, RNA primer:origin duplex:DNA polymerase alpha:primase complex
  RNA primer:origin duplex:DNA polymerase alpha:primase complex = complex of RNA primer, ARS, DNA polymerase alpha:primase
  DNA polymerase alpha:primase = complex of spb70, POLA1 (pol1), PRIM1:PRIM2
  PRIM1:PRIM2 = complex of PRIM2 (spp2), PRIM1 (spp1)
  RFC Heteropentamer:RNA primer-DNA primer:origin duplex = complex of RFC Heteropentamer, RNA primer-DNA primer:origin duplex
References, PMID: 20505337, 8954124, 16525505, 10656791, 1671046, 23133398, 24533124, 10656792, 10329413, 12930902
Follows, from another pathway: The polymerase component of DNA polymerase alpha:primase synthesizes a 20-nucleotide primer at the origin
Followed by: step 2

(2) Loading of PCNA - Sliding Clamp Formation
RFC Heteropentamer:RNA primer-DNA primer:origin duplex + ATP + PCNA homotrimer → ADP + RFC Heteropentamer:RNA primer-DNA primer:origin duplex:PCNA homotrimer
Takes place in: nucleoplasm
Where:
  PCNA homotrimer = complex of 3 pcn1
  RFC Heteropentamer:RNA primer-DNA primer:origin duplex:PCNA homotrimer = complex of RFC Heteropentamer:RNA primer-DNA primer:origin duplex, PCNA homotrimer
References, PMID: 2165567, 9660172
Followed by: step 3

(3) RFC dissociates after sliding clamp formation
RFC Heteropentamer:RNA primer-DNA primer:origin duplex:PCNA homotrimer → RFC Heteropentamer + RNA primer-DNA primer:origin duplex:PCNA
Takes place in: nucleoplasm
Where:
  RNA primer-DNA primer:origin duplex:PCNA = complex of PCNA homotrimer, RNA primer-DNA primer:origin duplex
References, PMID: 9822671
Followed by: step 4

(4) Formation of Processive Complex
RNA primer-DNA primer:origin duplex:PCNA + DNA Polymerase delta tetramer → Processive complex
Takes place in: nucleoplasm
Where:
  DNA Polymerase delta tetramer = complex of cdm1, cdc1, POLD1 (pol3), cdc27
  Processive complex = complex of DNA Polymerase delta tetramer, RNA primer-DNA primer:origin duplex:PCNA
References, PMID: 7378348, 20826785, 9191022, 1671046, 7713898, 1682322, 10751307, 8104944, 1974050
Leads on, in another pathway, to: Formation of Okazaki fragments

Members (14): cdc1, cdc27, cdm1, pcn1, pol1, pol3, rfc1, rfc2, rfc3, rfc4, rfc5, spb70, spp1, spp2

Name of the pathway: Polymerase switching
Reactome R-SPO-69091

Parent pathway: Leading Strand Synthesis; Lagging Strand Synthesis

References, PMID: 1671046, 1967833, 1670772